EMBL GEMs Gemella bergeriae ATCC 700627: Purine and Pyrimidine Biosynthesis
Organism: Gemella bergeriae ATCC 700627
23 reactions and 22 genes.
The model file names no subsystems; reactions are grouped by the subsystem or pathway that their identifiers have in BiGG, VMH, KEGG or MetaCyc, so a group may be only a fragment of its pathway.

- L-Aspartate + GTP + IMP => N6-(1,2-Dicarboxyethyl)-AMP + GDP + 2 H+ + Phosphate in the cytosol. Adenylosuccinate synthase (EC 6.3.4.4), encoded by WP_040460887.1.
- N6-(1,2-Dicarboxyethyl)-AMP <=> AMP + Fumarate in the cytosol. Adenylsuccinate lyase (EC 4.3.2.2), encoded by WP_021752830.1.
- (S)-2-[5-Amino-1-(5-phospho-D-ribosyl)imidazole-4-carboxamido]succinate <=> 5-Amino-1-(5-Phospho-D-ribosyl)imidazole-4-carboxamide + Fumarate in the cytosol. Adenylosuccinate lyase (EC 4.3.2.2), encoded by WP_021752830.1.
- 10-Formyltetrahydrofolate + 5-Amino-1-(5-Phospho-D-ribosyl)imidazole-4-carboxamide <=> 5-Formamido-1-(5-phospho-D-ribosyl)imidazole-4-carboxamide + 5,6,7,8-Tetrahydrofolate in the cytosol. Phosphoribosylaminoimidazolecarboxamide formyltransferase (EC 2.1.2.3), encoded by WP_021752828.1.
- H2O + IMP <=> 5-Formamido-1-(5-phospho-D-ribosyl)imidazole-4-carboxamide in the cytosol. IMP cyclohydrolase (EC 3.5.4.10), encoded by WP_021752828.1.
- 10-Formyltetrahydrofolate + N1-(5-Phospho-D-ribosyl)glycinamide <=> N2-Formyl-N1-(5-phospho-D-ribosyl)glycinamide + H+ + 5,6,7,8-Tetrahydrofolate in the cytosol. Phosphoribosylglycinamide formyltransferase (EC 2.1.2.2), encoded by WP_021752827.1.
- ATP + N2-Formyl-N1-(5-phospho-D-ribosyl)glycinamide + L-Glutamine + H2O => ADP + 2-(Formamido)-N1-(5-phospho-D-ribosyl)acetamidine + L-Glutamate + H+ + Phosphate in the cytosol. Phosphoribosylformylglycinamidine synthase (EC 6.3.5.3), encoded by WP_040460884.1.
- ATP + 2-(Formamido)-N1-(5-phospho-D-ribosyl)acetamidine => ADP + 5-amino-1-(5-phospho-D-ribosyl)imidazole + 2 H+ + Phosphate in the cytosol. Phosphoribosylaminoimidazole synthase (EC 6.3.3.1), encoded by WP_021752826.1.
- 5-amino-1-(5-phospho-D-ribosyl)imidazole + ATP + Bicarbonate => 5-phosphoribosyl-5-carboxyaminoimidazole + ADP + H+ + Phosphate in the cytosol. Phosphoribosylaminoimidazole carboxylase (EC 6.3.4.18), encoded by WP_021752822.1.
- 5-amino-1-(5-phospho-D-ribosyl)imidazole-4-carboxylate <=> 5-phosphoribosyl-5-carboxyaminoimidazole in the cytosol. Phosphoribosylaminoimidazole carboxylase (mutase rxn) (EC 5.4.99.18), encoded by WP_021752821.1.
- (S)-Dihydroorotate + Fumarate => Orotate + Succinate in the cytosol. Fumarate dependent DHORD (EC 1.3.98.1), encoded by WP_021752731.1.
- Orotidine 5'-phosphate + Diphosphate <=> Orotate + 5-Phospho-alpha-D-ribose 1-diphosphate in the cytosol. Orotate phosphoribosyltransferase (EC 2.4.2.10), encoded by WP_021752721.1.
- L-Glutamine + H2O + 5-Phospho-alpha-D-ribose 1-diphosphate => L-Glutamate + Diphosphate + 5-Phospho-beta-D-ribosylamine in the cytosol. Glutamine phosphoribosyldiphosphate amidotransferase (EC 2.4.2.14), encoded by WP_021752825.1.
- ATP + Glycine + 5-Phospho-beta-D-ribosylamine <=> ADP + N1-(5-Phospho-D-ribosyl)glycinamide + H+ + Phosphate in the cytosol. Phosphoribosylglycinamide synthase (EC 6.3.4.13), encoded by WP_021752829.1.
- L-Aspartate + Carbamoyl phosphate => N-Carbamoyl-L-aspartate + H+ + Phosphate in the cytosol. Aspartate carbamoyltransferase (EC 2.1.3.2), encoded by WP_040460861.1.
- (S)-Dihydroorotate + H2O <=> N-Carbamoyl-L-aspartate + H+ in the cytosol. Dihydroorotase (EC 3.5.2.3), encoded by WP_021752727.1.
- ATP + L-Glutamine + H2O + UTP => ADP + CTP + L-Glutamate + 2 H+ + Phosphate in the cytosol. CTP synthase (glutamine) (EC 6.3.4.2), encoded by WP_021752719.1.
- (S)-Dihydroorotate + O2 => Hydrogen peroxide + Orotate in the cytosol. Dihydoorotic acid dehydrogenase  irreversible (EC 1.3.99.11), encoded by WP_021752731.1 or (WP_021752723.1 and WP_021752724.1).
- H2O + IMP + NAD+ => H+ + NADH + Xanthosine 5'-phosphate in the cytosol. IMP dehydrogenase (EC 1.1.1.205), encoded by WP_021753035.1.
- ATP + L-Glutamine + H2O + Xanthosine 5'-phosphate => AMP + L-Glutamate + GMP + 2 H+ + Diphosphate in the cytosol. GMP synthase (EC 6.3.5.2), encoded by WP_021753231.1.
- DATP + GMP <=> DADP + GDP in the cytosol. Guanylate kinase  GMPdATP (EC 2.7.4.8), encoded by WP_021752691.1.
- H+ + Orotidine 5'-phosphate => CO2 + UMP in the cytosol. Orotidine-5'-phosphate decarboxylase (EC 4.1.1.23), encoded by WP_021752722.1.
- 5-amino-1-(5-phospho-D-ribosyl)imidazole-4-carboxylate + L-Aspartate + ATP => (S)-2-[5-Amino-1-(5-phospho-D-ribosyl)imidazole-4-carboxamido]succinate + ADP + H+ + Phosphate in the cytosol. Phosphoribosylaminoimidazolesuccinocarboxamide synthase (EC 6.3.2.6), encoded by WP_021752824.1.